EMBL GEMs Bacillus oryziterrae ZYK: Purine and Pyrimidine Biosynthesis
Organism: Bacillus oryziterrae ZYK
17 reactions and 22 genes.
The model file names no subsystems; reactions are grouped by the subsystem or pathway that their identifiers have in BiGG, VMH, KEGG or MetaCyc, so a group may be only a fragment of its pathway.

- L-Aspartate + GTP + IMP -> N6-(1,2-Dicarboxyethyl)-AMP + GDP + 2 H+ + Phosphate in the cytosol. Adenylosuccinate synthase (EC 6.3.4.4), encoded by WP_017756734.1.
- N6-(1,2-Dicarboxyethyl)-AMP <-> AMP + Fumarate in the cytosol. Adenylsuccinate lyase (EC 4.3.2.2), encoded by WP_017754527.1.
- (S)-2-[5-Amino-1-(5-phospho-D-ribosyl)imidazole-4-carboxamido]succinate <-> 5-Amino-1-(5-Phospho-D-ribosyl)imidazole-4-carboxamide + Fumarate in the cytosol. Adenylosuccinate lyase (EC 4.3.2.2), encoded by WP_017754527.1.
- 10-Formyltetrahydrofolate + 5-Amino-1-(5-Phospho-D-ribosyl)imidazole-4-carboxamide <-> 5-Formamido-1-(5-phospho-D-ribosyl)imidazole-4-carboxamide + 5,6,7,8-Tetrahydrofolate in the cytosol. Phosphoribosylaminoimidazolecarboxamide formyltransferase (EC 2.1.2.3), encoded by WP_017754519.1.
- 10-Formyltetrahydrofolate + N1-(5-Phospho-D-ribosyl)glycinamide <-> N2-Formyl-N1-(5-phospho-D-ribosyl)glycinamide + H+ + 5,6,7,8-Tetrahydrofolate in the cytosol. Phosphoribosylglycinamide formyltransferase (EC 2.1.2.2), encoded by WP_017754520.1.
- L-Aspartate + Carbamoyl phosphate -> N-Carbamoyl-L-aspartate + H+ + Phosphate in the cytosol. Aspartate carbamoyltransferase (EC 2.1.3.2), encoded by WP_017753657.1.
- (S)-Dihydroorotate + H2O <-> N-Carbamoyl-L-aspartate + H+ in the cytosol. Dihydroorotase (EC 3.5.2.3), encoded by WP_017753658.1.
- ATP + L-Glutamine + H2O + UTP -> ADP + CTP + L-Glutamate + 2 H+ + Phosphate in the cytosol. CTP synthase (glutamine) (EC 6.3.4.2), encoded by WP_017756631.1.
- (S)-Dihydroorotate + O2 -> Hydrogen peroxide + Orotate in the cytosol. Dihydoorotic acid dehydrogenase  irreversible (EC 1.3.99.11), encoded by WP_017753661.1 and WP_017753662.1.
- Orotidine 5'-phosphate + Diphosphate <-> Orotate + 5-Phospho-alpha-D-ribose 1-diphosphate in the cytosol. Orotate phosphoribosyltransferase (EC 2.4.2.10), encoded by WP_017753664.1.
- L-Glutamine + H2O + 5-Phospho-alpha-D-ribose 1-diphosphate -> L-Glutamate + Diphosphate + 5-Phospho-beta-D-ribosylamine in the cytosol. Glutamine phosphoribosyldiphosphate amidotransferase (EC 2.4.2.14), encoded by WP_017754522.1.
- ATP + Glycine + 5-Phospho-beta-D-ribosylamine <-> ADP + N1-(5-Phospho-D-ribosyl)glycinamide + H+ + Phosphate in the cytosol. Phosphoribosylglycinamide synthase (EC 6.3.4.13), encoded by WP_017754518.1.
- H2O + IMP + NAD+ -> H+ + NADH + Xanthosine 5'-phosphate in the cytosol. IMP dehydrogenase (EC 1.1.1.205), encoded by WP_017753598.1 or WP_017754959.1 or WP_017755168.1 or WP_017756767.1.
- ATP + L-Glutamine + H2O + Xanthosine 5'-phosphate -> AMP + L-Glutamate + GMP + 2 H+ + Diphosphate in the cytosol. GMP synthase (EC 6.3.5.2), encoded by WP_034726222.1.
- DATP + GMP <-> DADP + GDP in the cytosol. Guanylate kinase  GMPdATP (EC 2.7.4.8), encoded by WP_017753674.1 or WP_017753916.1.
- H+ + Orotidine 5'-phosphate -> CO2 + UMP in the cytosol. Orotidine-5'-phosphate decarboxylase (EC 4.1.1.23), encoded by WP_017753663.1.
- 5-amino-1-(5-phospho-D-ribosyl)imidazole-4-carboxylate + L-Aspartate + ATP -> (S)-2-[5-Amino-1-(5-phospho-D-ribosyl)imidazole-4-carboxamido]succinate + ADP + H+ + Phosphate in the cytosol. Phosphoribosylaminoimidazolesuccinocarboxamide synthase (EC 6.3.2.6), encoded by WP_017754452.1 or WP_017754526.1.